EMBL GEMs Thermoactinomyces daqus H 18: Alternate Carbon Metabolism
Organism: Thermoactinomyces daqus H 18
87 reactions and 65 genes.
The model file names no subsystems; reactions are grouped by the subsystem or pathway that their identifiers have in BiGG, VMH, KEGG or MetaCyc, so a group may be only a fragment of its pathway.

1. 2-dehydro-D-gluconate reductase (NADH) (2DGLCNRx)
   H+ + NADH + 2-Dehydro-D-gluconate → D-Gluconate + NAD+  (cytosol)
   Genes: WP_033099308.1

2. 5-dehydro-D-gluconate reductase (5DGLCNR), EC 1.1.1.69
   5-Dehydro-D-gluconate + H+ + NADPH ⇌ D-Gluconate + NADP+  (cytosol)
   Genes: WP_033099979.1

3. Gluconokinase (GNK), EC 2.7.1.12
   ATP + D-Gluconate → 6-Phospho-D-gluconate + ADP + H+  (cytosol)
   Genes: WP_033101575.1

4. 2-dehydro-D-gluconate reductase (NADPH) (2DGLCNRy), EC 1.1.1.215
   H+ + NADPH + 2-Dehydro-D-gluconate → D-Gluconate + NADP+  (cytosol)
   Genes: WP_033099308.1

5. 2hh24dd hydratase (2HH24DDH1)
   H2O + 2-Hydroxyhepta-2-4-dienedioate → 2,4-Dihydroxyhept-2-enedioate  (cytosol)

6. 2,4-dihydroxyhept-2-ene-1,7-dioic acid aldolase (DHEDAA), EC 4.1.2.52
   2,4-Dihydroxyhept-2-enedioate → Pyruvate + Succinic semialdehyde  (cytosol)

7. 2-dehydro-3-deoxy-6-phosphogalactonate aldolase (DDPGALA), EC 4.1.2.55
   2-Dehydro-3-deoxy-D-galactonate 6-phosphate ⇌ Glyceraldehyde 3-phosphate + Pyruvate  (cytosol)

8. Tagatose-bisphosphate aldolase (TGBPA), EC 4.1.2.40
   D-Tagatose 1,6-biphosphate ⇌ Dihydroxyacetone phosphate + Glyceraldehyde 3-phosphate  (cytosol)
   Genes: WP_033099912.1

9. Alkaline phosphatase (ALKP), EC 3.1.3.2
   Dihydroxyacetone phosphate + H2O → Dihydroxyacetone + Phosphate  (cytosol)
   Genes: WP_033099638.1

10. Arbutin 6-phosphate glucohydrolase (AB6PGH), EC 3.2.1.86
   Arbutin 6-phosphate + H2O → D-Glucose 6-phosphate + Hydroquinone  (cytosol)
   Genes: WP_033101398.1

11. Phosphoglucomutase (PGMT), EC 5.4.2.5
   D-Glucose 1-phosphate ⇌ D-Glucose 6-phosphate  (cytosol)
   Genes: WP_033101989.1

12. N-acetylmuramate 6-phosphate hydrolase (ACM6PH), EC 4.2.1.126
   N-acetylmuramate 6-phosphate + H2O → N-Acetyl-D-glucosamine 6-phosphate + D-Lactate  (cytosol)
   Genes: WP_033099296.1 or WP_033101966.1

13. N-acetylglucosamine-6-phosphate deacetylase (AGDC), EC 3.5.1.25
   N-Acetyl-D-glucosamine 6-phosphate + H2O → Acetate + D-Glucosamine 6-phosphate  (cytosol)
   Genes: WP_033099710.1 or WP_033101553.1

14. Glucosamine-6-phosphate deaminase (G6PDA), EC 3.5.99.6
   D-Glucosamine 6-phosphate + H2O → D-Fructose 6-phosphate + Ammonium  (cytosol)
   Genes: WP_033101050.1 or WP_081943693.1

15. Mannitol-1-phosphate 5-dehydrogenase (M1PD), EC 1.1.1.17
   D-Mannitol 1-phosphate + NAD+ ⇌ D-Fructose 6-phosphate + H+ + NADH  (cytosol)
   Genes: WP_033101512.1

16. Mannose-6-phosphate isomerase (MAN6PI), EC 5.3.1.8
   D-Mannose 6-phosphate ⇌ D-Fructose 6-phosphate  (cytosol)
   Genes: WP_033099791.1

17. N-acetylmannosamine 6-phosphate epimerase (AMANAPEr), EC 5.1.3.9
   N-Acetyl-D-mannosamine 6-phosphate ⇌ N-Acetyl-D-glucosamine 6-phosphate  (cytosol)

18. Aldehyde dehydrogenase (propanal, NADP) (ALDD3y)
   H2O + NADP+ + Propanal → 2 H+ + NADPH + Propionate (n-C3:0)  (cytosol)
   Genes: WP_052154015.1

19. Acetate-CoA ligase (ADP-forming) (ACCOAL), EC 6.2.1.13
   ATP + CoA + Propionate (n-C3:0) → ADP + Phosphate + Propanoyl-CoA  (cytosol)
   Genes: WP_033100144.1

20. Phosphate acetyltransferase (PTA2), EC 2.3.1.8
   Phosphate + Propanoyl-CoA → CoA + Propanoyl phosphate  (cytosol)

21. Propionate kinase (PPAKr), EC 2.7.2.15
   ADP + Propanoyl phosphate ⇌ ATP + Propionate (n-C3:0)  (cytosol)
   Genes: WP_033101565.1

22. Aldehyde dehydrogenase (butanal, NAD) (ALDD4)
   Butanal + H2O + NAD+ → Butyrate (n-C4:0) + 2 H+ + NADH  (cytosol)
   Genes: WP_033100857.1 or WP_033102432.1

23. Altronate hydrolase (ALTRH), EC 4.2.1.7
   D-Altronate → 2-Dehydro-3-deoxy-D-gluconate + H2O  (cytosol)
   Genes: WP_033099282.1

24. 2-dehydro-3-deoxygluconokinase (DDGLK), EC 2.7.1.45
   2-Dehydro-3-deoxy-D-gluconate + ATP → 2-Dehydro-3-deoxy-D-gluconate 6-phosphate + ADP + H+  (cytosol)
   Genes: WP_033099260.1

25. N-acetyl-D-mannosamine kinase (AMANK), EC 2.7.1.60
   N-Acetyl-D-mannosamine + ATP → N-Acetyl-D-mannosamine 6-phosphate + ADP + H+  (cytosol)
   Genes: WP_033099814.1

26. L-fucose isomerase (ARABDI), EC 5.3.1.3
   D Arabinose ⇌ D-Ribulose  (cytosol)
   Genes: WP_081943686.1

27. L-arabinose isomerase (ARAI), EC 5.3.1.4
   L-Arabinose ⇌ L-Ribulose  (cytosol)

28. L-ribulokinase (L-ribulose) (RBK_L1), EC 2.7.1.16
   ATP + L-Ribulose → ADP + H+ + L-Ribulose 5-phosphate  (cytosol)
   Genes: WP_052154251.1

29. L-ribulose-phosphate 4-epimerase (RBP4E), EC 5.1.3.4
   L-Ribulose 5-phosphate ⇌ D-Xylulose 5-phosphate  (cytosol)
   Genes: WP_033101293.1

30. Arginine deiminase (ARGDr), EC 3.5.3.6
   L-Arginine + H2O → L-Citrulline + Ammonium  (cytosol)
   Genes: WP_033099550.1

31. 6-phospho-beta-glucosidase (BGLA1)
   H2O + 6pgg c → D-Glucose 6-phosphate + D-Glucose  (cytosol)
   Genes: WP_033101398.1

32. Deoxyribokinase (DRBK), EC 2.7.1.15
   ATP + Deoxyribose → 2-Deoxy-D-ribose 5-phosphate + ADP + H+  (cytosol)
   Genes: WP_033100650.1

33. Deoxyribose-phosphate aldolase (DRPA), EC 4.1.2.4
   2-Deoxy-D-ribose 5-phosphate → Acetaldehyde + Glyceraldehyde 3-phosphate  (cytosol)
   Genes: WP_033101741.1

34. Aldehyde dehydrogenase (acetaldehyde, NAD) (ALDD2x), EC 1.2.1.5
   Acetaldehyde + H2O + NAD+ → Acetate + 2 H+ + NADH  (cytosol)
   Genes: WP_033100857.1 or WP_033102432.1 or WP_052154015.1

35. Aldehyde dehydrogenase (acetaldehyde, NADP) (ALDD2y), EC 1.2.1.5
   Acetaldehyde + H2O + NADP+ → Acetate + 2 H+ + NADPH  (cytosol)
   Genes: WP_052154015.1

36. Phosphopentomutase 2 (deoxyribose) (PPM2), EC 5.4.2.7
   2-Deoxy-D-ribose 1-phosphate ⇌ 2-Deoxy-D-ribose 5-phosphate  (cytosol)
   Genes: WP_033101836.1

37. Beta-fructofuranosidase (FFSD), EC 3.2.1.26
   H2O + Sucrose 6-phosphate → D-Fructose + D-Glucose 6-phosphate  (cytosol)
   Genes: WP_033099103.1

38. Hexokinase (D-fructose:ATP) (HEX7), EC 2.7.1.4
   ATP + D-Fructose → ADP + D-Fructose 6-phosphate + H+  (cytosol)
   Genes: WP_033101559.1

39. Formyl-CoA Transferase (FORCT), EC 2.8.3.16
   Formyl-CoA + Oxalate ⇌ Formate + Oxalyl-CoA  (cytosol)
   Genes: WP_081943838.1

40. Fructose-1-phosphate kinase (FRUK), EC 2.7.1.56
   ATP + D-Fructose 1-phosphate → ADP + D-Fructose 1,6-bisphosphate + H+  (cytosol)
   Genes: WP_033100027.1 or WP_081943712.1

41. Galactonate dehydratase (GALCTND), EC 4.2.1.6
   D-Galactonate → 2-Dehydro-3-deoxy-D-galactonate + H2O  (cytosol)
   Genes: WP_033099258.1

42. 2-dehydro-3-deoxygalactonokinase (DDGALK), EC 2.7.1.58
   2-Dehydro-3-deoxy-D-galactonate + ATP → 2-Dehydro-3-deoxy-D-galactonate 6-phosphate + ADP + H+  (cytosol)

43. A-galactosidase (melibiose) (GALS3), EC 3.2.1.22
   H2O + Melibiose → D-Galactose + D-Glucose  (cytosol)
   Genes: WP_033102264.1

44. Galactokinase (GALKr), EC 2.7.1.6
   ATP + D-Galactose ⇌ ADP + Alpha-D-Galactose 1-phosphate + H+  (cytosol)
   Genes: WP_033102076.1

45. Galactitol-1-phosphate dehydrogenase (GLTPD), EC 1.1.1.251, 1.1.1.
   Galactitol 1-phosphate + NAD+ ⇌ H+ + NADH + D-Tagatose 6-phosphate  (cytosol)

46. Phosphofructokinase (PFK_2), EC 2.7.1.56
   ATP + D-Tagatose 6-phosphate → ADP + H+ + D-Tagatose 1,6-biphosphate  (cytosol)
   Genes: WP_033101110.1

47. Glycerol kinase (GLYK), EC 2.7.1.30
   ATP + Glycerol → ADP + Glycerol 3-phosphate + H+  (cytosol)
   Genes: WP_033102324.1

48. Glucuronate isomerase (D-galacturonate) (GUI2), EC 5.3.1.12
   D-Galacturonate ⇌ D-Tagaturonate  (cytosol)

49. Tagaturonate reductase (TAGURr), EC 1.1.1.58
   D-Altronate + NAD+ ⇌ H+ + NADH + D-Tagaturonate  (cytosol)
   Genes: WP_081943646.1

50. Hydroxypyruvate reductase (NADH) (HPYRRx), EC 1.1.1.81
   H+ + Hydroxypyruvate + NADH → (R)-Glycerate + NAD+  (cytosol)
   Genes: WP_033099308.1 or WP_033101454.1

51. Tartronate semialdehyde reductase (TRSARr), EC 1.1.1.60
   2-Hydroxy-3-oxopropanoate + H+ + NADH ⇌ (R)-Glycerate + NAD+  (cytosol)
   Genes: WP_052154387.1

52. Hydroxypyruvate reductase (NADPH) (HPYRRy), EC 1.1.1.81
   H+ + Hydroxypyruvate + NADPH → (R)-Glycerate + NADP+  (cytosol)
   Genes: WP_033099308.1

53. Ketoinositol reductase (INOSR)
   Myo-Inositol + NADP+ ⇌ H+ + NADPH + 2-Inosose  (cytosol)
   Genes: WP_033101574.1

54. Lactaldehyde dehydrogenase (LCADi), EC 1.2.1.22
   H2O + L-Lactaldehyde + NAD+ → 2 H+ + L-Lactate + NADH  (cytosol)
   Genes: WP_033100857.1 or WP_033102432.1 or WP_052154015.1

55. Lacaldehyde reductase (S-propane-1,2-diol forming) (LCARS), EC 1.1.1.77
   H+ + L-Lactaldehyde + NADH ⇌ (S)-Propane-1,2-diol + NAD+  (cytosol)

56. 2-methylcitrate dehydratase (MCITD), EC 4.2.1.79
   2-Methylcitrate → Cis-2-Methylaconitate + H2O  (cytosol)

57. 2-methylisocitrate dehydratase (MICITDr), EC 4.2.1.99
   Cis-2-Methylaconitate + H2O ⇌ Methylisocitrate  (cytosol)
   Genes: WP_033100129.1

58. Methylmalonyl-CoA mutase (MMM2), EC 5.4.99.2
   Succinyl-CoA → (R)-Methylmalonyl-CoA  (cytosol)
   Genes: WP_033099318.1

59. Methylmalonyl-CoA epimerase (MME), EC 5.1.99.1
   (R)-Methylmalonyl-CoA ⇌ (S)-Methylmalonyl-CoA  (cytosol)
   Genes: WP_052153897.1

60. Methylmalonyl-CoA decarboxylase (MMCD), EC 4.1.1.9
   H+ + (S)-Methylmalonyl-CoA → CO2 + Propanoyl-CoA  (cytosol)

61. Phenylacetate-CoA ligase (PACCOAL), EC 6.2.1.30
   ATP + CoA + Phenylacetic acid → AMP + Phenylacetyl-CoA + Diphosphate  (cytosol)
   Genes: WP_033100852.1

62. Ring 1,2-phenylacetyl-CoA epoxidase (NADPH) (PACCOAE)
   H+ + NADPH + O2 + Phenylacetyl-CoA → H2O + NADP+ + Ring 1,2-epoxyphenylacetyl-CoA  (cytosol)

63. Ring 1,2-epoxyphenylacetyl-CoA isomerase (oxepin-CoA forming) (REPHACCOAI)
   Ring 1,2-epoxyphenylacetyl-CoA ⇌ 2-oxepin-2(3H)-ylideneacetyl-CoA  (cytosol)
   Genes: WP_033100147.1

64. Oxepin-CoA hydrolase/ 3-oxo-5,6-dehydrosuberyl-CoA semialdehyde dehydrogenase (NADP+) (OXCOAHDH)
   2-oxepin-2(3H)-ylideneacetyl-CoA + 2 H2O + NADP+ → 3-oxo-5,6-dehydrosuberyl-CoA + 2 H+ + NADPH  (cytosol)

65. 3-oxo-5,6-dehydrosuberyl-CoA thiolase (OXDHCOAT), EC 2.3.1.223
   3-oxo-5,6-dehydrosuberyl-CoA + CoA → 2,3-dehydroadipyl-CoA + Acetyl-CoA  (cytosol)
   Genes: WP_033100147.1 and WP_033100856.1

66. 2,3-dehydroadipyl-CoA hydratase (DHACOAH), EC 4.2.1.17
   2,3-dehydroadipyl-CoA + H2O ⇌ (3S)-3-Hydroxyadipyl-CoA  (cytosol)
   Genes: WP_033101258.1 or WP_081943920.1

67. 3-hydroxyadipyl-CoA dehydrogenase (NAD+) (HADPCOADH3), EC 1.1.1.35
   (3S)-3-Hydroxyadipyl-CoA + NAD+ ⇌ H+ + NADH + 3-Oxoadipyl-CoA  (cytosol)
   Genes: WP_052154162.1

68. Phosphoglycolate phosphatase (PGLYCP), EC 3.1.3.18
   2-Phosphoglycolate + H2O → Glycolate + Phosphate  (cytosol)
   Genes: WP_033099817.1 or WP_033100646.1 or WP_033101774.1

69. Phosphomannomutase (PMANM), EC 5.4.2.8
   D-Mannose 1-phosphate ⇌ D-Mannose 6-phosphate  (cytosol)
   Genes: WP_033102081.1

70. Mannose 6-phosphate phosphatase (MN6PP)
   H2O + D-Mannose 6-phosphate → D-Mannose + Phosphate  (cytosol)
   Genes: WP_033099496.1

71. Hexokinase (D-mannose:ATP) (HEX4), EC 2.7.1.7
   ATP + D-Mannose → ADP + H+ + D-Mannose 6-phosphate  (cytosol)

72. Phosphopentomutase (PPM), EC 5.4.2, 5.4.2.2, 5.4.2.7
   Alpha-D-Ribose 1-phosphate ⇌ Alpha-D-Ribose 5-phosphate  (cytosol)
   Genes: WP_033101836.1 or WP_081943725.1

73. Ribokinase (RBK), EC 2.7.1.15
   ATP + D-Ribose → ADP + H+ + Alpha-D-Ribose 5-phosphate  (cytosol)
   Genes: WP_033100650.1

74. Sucrose hydrolyzing enzyme (SUCR), EC 3.2.1.48
   H2O + Sucrose → D-Fructose + D-Glucose  (cytosol)
   Genes: WP_033099103.1

75. Trehalose-6-phosphate hydrolase (TRE6PH), EC 3.2.1.93
   H2O + Alpha,alpha'-Trehalose 6-phosphate → D-Glucose 6-phosphate + D-Glucose  (cytosol)
   Genes: WP_033102070.1

76. UDPglucose 4-epimerase (UDPG4E), EC 5.1.3.2
   UDPglucose ⇌ UDPgalactose  (cytosol)
   Genes: WP_033100366.1 or WP_033101571.1 or WP_033102077.1

77. 4-methyl-2-oxopentaoate dehydrogenase (ferredoxin) (VOR1b)
   4-Methyl-2-oxopentanoate + CoA + Ferredoxin (oxidized form 4:2) ⇌ CO2 + H+ + Isovaleryl-CoA + Ferredoxin (reduced form 4:2)  (cytosol)

78. Xylose isomerase (XYLI1), EC 5.3.1.5
   D-Xylose ⇌ D-Xylulose  (cytosol)

79. Xylulokinase (XYLK), EC 2.7.1.17
   ATP + D-Xylulose → ADP + H+ + D-Xylulose 5-phosphate  (cytosol)
   Genes: WP_033100232.1

80. L-xylulokinase (XYLK2), EC 2.7.1.53
   ATP + L-Xylulose → ADP + H+ + L-Xylulose 5-phosphate  (cytosol)

81. L-xylulose 5-phosphate 3-epimerase (X5PL3E), EC 5.1.3.22
   L-Xylulose 5-phosphate → L-Ribulose 5-phosphate  (cytosol)
   Genes: WP_033101293.1

82. Amylomaltase (maltohexaose) (AMALT4), EC 2.4.1.25
   Maltose + Maltohexaose → D-Glucose + Maltoheptaose  (cytosol)

83. Maltodextrin glucosidase (maltoheptaose) (MLTG5), EC 3.2.1.20
   H2O + Maltoheptaose → D-Glucose + Maltohexaose  (cytosol)
   Genes: WP_033101695.1 or WP_033102264.1

84. Maltodextrin glucosidase (maltohexaose) (MLTG4), EC 3.2.1.20
   H2O + Maltohexaose → D-Glucose + Maltopentaose  (cytosol)
   Genes: WP_033101695.1 or WP_033102264.1

85. Maltodextrin glucosidase (maltopentaose) (MLTG3), EC 3.2.1.74
   H2O + Maltopentaose → D-Glucose + Maltotetraose  (cytosol)
   Genes: WP_033101695.1 or WP_033102264.1

86. Maltodextrin glucosidase (maltotetraose) (MLTG2)
   H2O + Maltotetraose → D-Glucose + Maltotriose  (cytosol)
   Genes: WP_033101695.1 or WP_033102264.1

87. Maltodextrin glucosidase (maltotriose) (MLTG1), EC 3.2.1.20
   H2O + Maltotriose → D-Glucose + Maltose  (cytosol)
   Genes: WP_033101695.1 or WP_033102264.1

Genes: WP_033099308.1, WP_033099979.1, WP_033101398.1, WP_033100144.1, WP_033099296.1, WP_033101966.1, WP_033099710.1, WP_033101553.1, WP_033100857.1, WP_033102432.1, WP_052154015.1, WP_033099638.1, WP_033099282.1, WP_033099814.1, WP_081943686.1, WP_033099550.1, WP_033099260.1, WP_033101258.1, WP_081943920.1, WP_033100650.1, WP_033101741.1, WP_033099103.1, WP_081943838.1, WP_033100027.1, WP_081943712.1, WP_033101050.1, WP_081943693.1, WP_033099258.1, WP_033102076.1, WP_033102264.1, WP_033102324.1, WP_033101575.1, WP_052154162.1, WP_033101559.1, WP_033101454.1, WP_033101574.1, WP_033101512.1, WP_033099791.1, WP_033100129.1, WP_033101695.1, WP_052153897.1, WP_033099318.1, WP_033099496.1, WP_033100147.1, WP_033100856.1, WP_033100852.1, WP_033101110.1, WP_033099817.1, WP_033100646.1, WP_033101774.1, WP_033101989.1, WP_033102081.1, WP_033101565.1, WP_033101836.1, WP_081943725.1, WP_052154251.1, WP_033101293.1, WP_081943646.1, WP_033099912.1, WP_033102070.1, WP_052154387.1, WP_033100366.1, WP_033101571.1, WP_033102077.1, WP_033100232.1